A KEGG organism pathway
Organism: Streptomyces lavendulae subsp. lavendulae (Prokaryotes > Bacteria > Actinomycetota > Streptomyces)
The steps and any description are KEGG's general ones. This genome's genes are matched to them by orthology.

[Reaction sequence 1]
(1) L-Glutamate => 4-Aminobutanoate. L-Glutamate <=> 4-Aminobutanoate + CO2 (R00261, EC 4.1.1.15). Catalysed by glutamate decarboxylase: gadB (SLAV_04425).
(2) 4-Aminobutanoate <=> Succinate semialdehyde. 4-Aminobutanoate + 2-Oxoglutarate <=> Succinate semialdehyde + L-Glutamate (R01648, EC 2.6.1.19). Catalysed by 4-aminobutyrate aminotransferase: argD1 (SLAV_08500); 4-aminobutyrate aminotransferase / (S)-3-amino-2-methylpropionate transaminase / 5-aminovalerate transaminase: gabT (SLAV_11445).
(3) Succinate semialdehyde => Succinate. Succinate semialdehyde + NAD+ + H2O <=> Succinate + NADH + H+ (R00713, EC 1.2.1.16). Catalysed by succinate-semialdehyde dehydrogenase / glutarate-semialdehyde dehydrogenase: gabD2 (SLAV_15535), gabD3 (SLAV_31490). Alternatively: Succinate semialdehyde + NADP+ + H2O <=> Succinate + NADPH + H+ (R00714, EC 1.2.1.16, 1.2.1.79). Catalysed by succinate-semialdehyde dehydrogenase / glutarate-semialdehyde dehydrogenase: gabD2, gabD3.

[Reaction sequence 2 (genes listed for only part of it)]
(1) Acetyl-CoA <=> Acetoacetyl-CoA. 2 Acetyl-CoA <=> CoA + Acetoacetyl-CoA (R00238, EC 2.3.1.9). Catalysed by acetyl-CoA C-acetyltransferase: fadA1 (SLAV_07575), SLAV_12790, thlA (SLAV_22655), SLAV_32990.
(2) Acetoacetyl-CoA + Acetyl-CoA => (S)-3-Hydroxy-3-methylglutaryl-CoA. Reaction R01978. No gene is listed for this step.
(3) (S)-3-Hydroxy-3-methylglutaryl-CoA => Acetoacetate + Acetyl-CoA. (S)-3-Hydroxy-3-methylglutaryl-CoA <=> Acetyl-CoA + Acetoacetate (R01360, EC 4.1.3.4). Catalysed by hydroxymethylglutaryl-CoA lyase: yngG (SLAV_23945).
(4) Acetoacetate <=> (R)-3-Hydroxybutanoate. (R)-3-Hydroxybutanoate + NAD+ <=> Acetoacetate + NADH + H+ (R01361, EC 1.1.1.30). Catalysed by 3-hydroxybutyrate dehydrogenase: bdhA (SLAV_35030).
(5) From the product of step 3: Acetoacetate => Acetone. Reaction R01366. No gene is listed for this step.

[Further reactions]
- Acetoacetate => Acetoacetyl-CoA. ATP + Acetoacetate + CoA <=> AMP + Diphosphate + Acetoacetyl-CoA (R01357, EC 6.2.1.16). Catalysed by acetoacetyl-CoA synthetase: acsA2 (SLAV_30785).
- Propan-2-ol <=> Acetone. Propan-2-ol + NAD+ <=> Acetone + NADH + H+ (R10703, EC 1.1.1.-). Catalysed by alcohol dehydrogenase: yjmD (SLAV_07020).
- Succinate <=> Fumarate. Quinone + Succinate <=> Hydroquinone + Fumarate (R02164, EC 1.3.5.1). Catalysed by succinate dehydrogenase flavoprotein subunit: frdA (SLAV_06170), sdhA1 (SLAV_14085), sdhA2 (SLAV_15200); succinate dehydrogenase iron-sulfur subunit: frdB (SLAV_06165), sdhB1 (SLAV_14090), sdhB2 (SLAV_15205); succinate dehydrogenase cytochrome b subunit: SLAV_06175, SLAV_15190; succinate dehydrogenase membrane anchor subunit: SLAV_15195.
- Pyruvate => (S)-2-Acetolactate. (S)-2-Acetolactate + CO2 <=> 2 Pyruvate (R00226, EC 2.2.1.6). Catalysed by acetolactate synthase I/II/III large subunit: ilvB1 (SLAV_12195), ilvB2 (SLAV_24000); acetolactate synthase I/III small subunit: ilvH (SLAV_12190).
- (R)-Acetoin <=> (R,R)-Butane-2,3-diol. (R,R)-Butane-2,3-diol + NAD+ <=> (R)-Acetoin + NADH + H+ (R02946, EC 1.1.1.4). Catalysed by meso-butanediol dehydrogenase / (S,S)-butanediol dehydrogenase / diacetyl reductase: fabG19 (SLAV_34795).
- Diacetyl => (R)-Acetoin. (R)-Acetoin + NAD+ <=> Diacetyl + NADH + H+ (R02855, EC 1.1.1.303). Catalysed by meso-butanediol dehydrogenase / (S,S)-butanediol dehydrogenase / diacetyl reductase: fabG19.
- Diacetyl => (S)-Acetoin. Diacetyl + NADH + H+ <=> (S)-Acetoin + NAD+ (R09078, EC 1.1.1.304). Catalysed by meso-butanediol dehydrogenase / (S,S)-butanediol dehydrogenase / diacetyl reductase: fabG19.
- (S)-Acetoin <=> (S,S)-Butane-2,3-diol. (S,S)-Butane-2,3-diol + NAD+ <=> (S)-Acetoin + NADH + H+ (R03707, EC 1.1.1.76). Catalysed by meso-butanediol dehydrogenase / (S,S)-butanediol dehydrogenase / diacetyl reductase: fabG19.
- Pyruvate => Acetyl-CoA. 2 Reduced ferredoxin + Acetyl-CoA + CO2 + 2 H+ <=> 2 Oxidized ferredoxin + Pyruvate + CoA (R01196, EC 1.2.7.11). Catalysed by 2-oxoglutarate/2-oxoacid ferredoxin oxidoreductase subunit alpha: korA1 (SLAV_16230), korA2 (SLAV_39695); 2-oxoglutarate/2-oxoacid ferredoxin oxidoreductase subunit beta: korB1 (SLAV_16235), korB2 (SLAV_39690).
- Butanal => Butanoyl-CoA. Butanal + CoA + NAD+ <=> Butanoyl-CoA + NADH + H+ (R01172, EC 1.2.1.10). Catalysed by acetaldehyde dehydrogenase: mhpF (SLAV_27400).
- Crotonoyl-CoA => Butanoyl-CoA. Butanoyl-CoA + NAD+ <=> Crotonoyl-CoA + NADH + H+ (R01171, EC 1.3.1.44). Catalysed by enoyl-[acyl-carrier protein] reductase / trans-2-enoyl-CoA reductase (NAD+): SLAV_36010.
- Crotonoyl-CoA <=> (S)-3-Hydroxybutanoyl-CoA. (S)-3-Hydroxybutanoyl-CoA <=> Crotonoyl-CoA + H2O (R03026, EC 4.2.1.17). Catalysed by enoyl-CoA hydratase: echA3 (SLAV_12500), echA5 (SLAV_34385); 3-hydroxyacyl-CoA dehydrogenase / enoyl-CoA hydratase / 3-hydroxybutyryl-CoA epimerase: fadJ1 (SLAV_07570).
- (S)-3-Hydroxybutanoyl-CoA <=> Acetoacetyl-CoA. (S)-3-Hydroxybutanoyl-CoA + NAD+ <=> Acetoacetyl-CoA + NADH + H+ (R01975, EC 1.1.1.35). Catalysed by 3-hydroxyacyl-CoA dehydrogenase / enoyl-CoA hydratase / 3-hydroxybutyryl-CoA epimerase: fadJ1.
- (S)-3-Hydroxybutanoyl-CoA <=> Acetoacetyl-CoA. (S)-3-Hydroxybutanoyl-CoA + NADP+ <=> Acetoacetyl-CoA + NADPH + H+ (R01976, EC 1.1.1.157). Catalysed by 3-hydroxybutyryl-CoA dehydrogenase: fadB1 (SLAV_08010), fadB2 (SLAV_12860), paaH (SLAV_19480), fadB5 (SLAV_29535), fadB6 (SLAV_34425).
- (S)-3-Hydroxybutanoyl-CoA <=> (R)-3-Hydroxybutanoyl-CoA (R03276, EC 5.1.2.3). Catalysed by 3-hydroxyacyl-CoA dehydrogenase / enoyl-CoA hydratase / 3-hydroxybutyryl-CoA epimerase: fadJ1.
- Crotonoyl-CoA => Butanoyl-CoA. Butanoyl-CoA + NADP+ <=> Crotonoyl-CoA + NADPH + H+ (R09738, EC 1.3.1.86). Catalysed by crotonyl-CoA reductase: ccrA1 (SLAV_08020).
- Maleic acid <=> Fumarate (R01087, EC 5.2.1.1). Catalysed by maleate isomerase: maiA (SLAV_16790).
- meso-2,3-Butanediol <=> (R)-Acetoin. meso-2,3-Butanediol + NAD+ <=> (R)-Acetoin + NADH + H+ (R10505, EC 1.1.1.-). Catalysed by meso-butanediol dehydrogenase / (S,S)-butanediol dehydrogenase / diacetyl reductase: fabG19.

[Compounds on the reference map, across all species]
Pyruvate; Acetyl-CoA; L-Glutamate; 2-Oxoglutarate; Succinate; Succinyl-CoA; Fumarate; Methanol; Butanoyl-CoA; Acetoacetate; Acetone; Succinate semialdehyde; Butanoic acid; Acetoacetyl-CoA; 4-Aminobutanoate; (S)-3-Hydroxy-3-methylglutaryl-CoA; (R)-Malate; Diacetyl; (R)-Acetoin; Crotonoyl-CoA; 4-Hydroxybutanoic acid; (R)-3-Hydroxybutanoate; (S)-3-Hydroxybutanoyl-CoA; Maleic acid; Butanal; (S)-Acetoin; Propan-2-ol; Vinylacetyl-CoA; Glutaconyl-1-CoA; Butanoylphosphate; 2-Hydroxyglutarate; (R,R)-Butane-2,3-diol; (S,S)-Butane-2,3-diol; 2-Hydroxyglutaryl-CoA; (R)-3-Hydroxybutanoyl-CoA; (R)-3-((R)-3-Hydroxybutanoyloxy)butanoate; (S)-2-Acetolactate; 1-Butanol; Poly-beta-hydroxybutyrate; 3-Butynoate; 3-Butyn-1-al; 3-Butyn-1-ol; 4-Hydroxybutyryl-CoA; Methyl acetate; meso-2,3-Butanediol; Propane; Butane

The pathway described above: Butanoate metabolism - Streptomyces lavendulae subsp. lavendulae
KEGG pathway slx00650
Class: Metabolism > Carbohydrate metabolism

[Modules complete in this genome]
- GABA (gamma-Aminobutyrate) shunt (M00027)

[Related pathways]
- Glycolysis / Gluconeogenesis; Citrate cycle (TCA cycle); Alanine, aspartate and glutamate metabolism; Arginine and proline metabolism; Pyruvate metabolism; Vitamin B6 metabolism; Biosynthesis of type II polyketide backbone
